Hydrogen sulfide biosynthesis in Hanseniaspora opuntiae

Class: Sulfur metabolism. Proteins placed by automatic annotation (unreviewed entries).

Sub-pathway: sulfite from sulfate
Step 2 of 3: adenylyl-sulfate kinase (EC 2.7.1.25). Genes: AWRI3578_g387 (A0A1E5RW49)
  adenosine 5'-phosphosulfate + ATP = 3'-phosphoadenylyl sulfate + ADP + H(+) [RHEA:24152]
